Nucleotide excision repair - Vibrio gazogenes
KEGG pathway vga03420
Organism: Vibrio gazogenes (Prokaryotes > Bacteria > other Gammaproteobacteria > Vibrio)
Genes are placed on KEGG's reference pathway by orthology. The organism may not use every step.
Class: Genetic Information Processing > Replication and repair

[Genes]
BSQ33_15000: transcription-repair coupling factor [K03723; EC 5.6.2.4]
BSQ33_06810: excinuclease ABC subunit A [K03701]
BSQ33_13930: excinuclease ABC subunit B [K03702]
BSQ33_00165: excinuclease ABC subunit C [K03703]
BSQ33_09365: DNA helicase II [K03657; EC 5.6.2.4]
BSQ33_08300: DNA polymerase I [K02335; EC 2.7.7.7]
ligA (BSQ33_13710): DNA ligase (NAD(+)) LigA [K01972; EC 6.5.1.2]
